Photosynthesis > photophosphorylation > chlororespiration > NADH dehydrogenase-like (NDH) complex > membrane subcomplex M > component NdhF
Capsicum annuum, MapMan bin assignment (PLAZA 5.0)

Identifier: 1.1.8.1.1.6
Parent bin: Photosynthesis > photophosphorylation > chlororespiration > NADH dehydrogenase-like (NDH) complex > membrane subcomplex M

Genes assigned to this bin (5):
CAN.G1431.3, CAN.G1526.5, CAN.G134.7, CAN.G413.7, CAN.G1045.16
